# Primary bile acid biosynthesis - Egretta garzetta (little egret)
KEGG pathway egz00120
Organism: Egretta garzetta (little egret) (Eukaryotes > Animals > Birds > other Neoaves)
Projected from a reference pathway through KEGG orthologs, so not all of it need apply to this organism.
Only part of this genome's gene assignments is listed here.
Class: Metabolism > Lipid metabolism

beta-Oxidation, peroxisome, tri/dihydroxycholestanoyl-CoA => choloyl/chenodeoxycholoyl-CoA (module M00862, complete in this genome)
1. (25S)-3alpha,7alpha,12alpha-Trihydroxy-5beta-cholestan-26-oyl-CoA => (24E)-3alpha,7alpha,12alpha-Trihydroxy-5beta-cholest-24-enoyl-CoA. (25S)-3alpha,7alpha,12alpha-Trihydroxy-5beta-cholestan-26-oyl-CoA + Acceptor <=> (24E)-3alpha,7alpha,12alpha-Trihydroxy-5beta-cholest-24-enoyl-CoA + Reduced acceptor (R08735, EC 1.17.99.3). Catalysed by 3alpha,7alpha,12alpha-trihydroxy-5beta-cholestanoyl-CoA 24-hydroxylase: ACOX2 (104134791).
2. (24E)-3alpha,7alpha,12alpha-Trihydroxy-5beta-cholest-24-enoyl-CoA => (24R,25R)-3alpha,7alpha,12alpha,24-Tetrahydroxy-5beta-cholestanoyl-CoA. (24R,25R)-3alpha,7alpha,12alpha,24-Tetrahydroxy-5beta-cholestanoyl-CoA <=> (24E)-3alpha,7alpha,12alpha-Trihydroxy-5beta-cholest-24-enoyl-CoA + H2O (R04813, EC 4.2.1.107). Catalysed by (3R)-3-hydroxyacyl-CoA dehydrogenase / 3a,7a,12a-trihydroxy-5b-cholest-24-enoyl-CoA hydratase / enoyl-CoA hydratase 2: HSD17B4 (104122491).
3. (24R,25R)-3alpha,7alpha,12alpha,24-Tetrahydroxy-5beta-cholestanoyl-CoA => 3alpha,7alpha,12alpha-Trihydroxy-5beta-24-oxocholestanoyl-CoA. (24R,25R)-3alpha,7alpha,12alpha,24-Tetrahydroxy-5beta-cholestanoyl-CoA + NAD+ <=> 3alpha,7alpha,12alpha-Trihydroxy-5beta-24-oxocholestanoyl-CoA + NADH + H+ (R04812, EC 1.1.1.-). Catalysed by (3R)-3-hydroxyacyl-CoA dehydrogenase / 3a,7a,12a-trihydroxy-5b-cholest-24-enoyl-CoA hydratase / enoyl-CoA hydratase 2: HSD17B4.
4. 3alpha,7alpha,12alpha-Trihydroxy-5beta-24-oxocholestanoyl-CoA => Choloyl-CoA. Propanoyl-CoA + Choloyl-CoA <=> CoA + 3alpha,7alpha,12alpha-Trihydroxy-5beta-24-oxocholestanoyl-CoA (R03719, EC 2.3.1.176). Catalysed by sterol carrier protein 2: SCP2 (104131500).
5. New starting compound: (25S)-3alpha,7alpha-Dihydroxy-5beta-cholestanoyl-CoA => (24E)-3alpha,7alpha-Dihydroxy-5beta-cholest-24-enoyl-CoA. (25S)-3alpha,7alpha-Dihydroxy-5beta-cholestanoyl-CoA + Acceptor <=> (24E)-3alpha,7alpha-Dihydroxy-5beta-cholest-24-enoyl-CoA + Reduced acceptor (R08740, EC 1.17.99.3). Catalysed by 3alpha,7alpha,12alpha-trihydroxy-5beta-cholestanoyl-CoA 24-hydroxylase: ACOX2.
6. (24E)-3alpha,7alpha-Dihydroxy-5beta-cholest-24-enoyl-CoA => (24R,25R)-3alpha,7alpha,24-Trihydroxy-5beta-cholestanoyl-CoA. (24E)-3alpha,7alpha-Dihydroxy-5beta-cholest-24-enoyl-CoA + H2O <=> (24R,25R)-3alpha,7alpha,24-Trihydroxy-5beta-cholestanoyl-CoA (R04809, EC 4.2.1.107). Catalysed by (3R)-3-hydroxyacyl-CoA dehydrogenase / 3a,7a,12a-trihydroxy-5b-cholest-24-enoyl-CoA hydratase / enoyl-CoA hydratase 2: HSD17B4.
7. (24R,25R)-3alpha,7alpha,24-Trihydroxy-5beta-cholestanoyl-CoA => 3alpha,7alpha-Dihydroxy-5beta-24-oxocholestanoyl-CoA. (24R,25R)-3alpha,7alpha,24-Trihydroxy-5beta-cholestanoyl-CoA + NAD+ <=> 3alpha,7alpha-Dihydroxy-5beta-24-oxocholestanoyl-CoA + NADH + H+ (R04810, EC 1.1.1.-). Catalysed by (3R)-3-hydroxyacyl-CoA dehydrogenase / 3a,7a,12a-trihydroxy-5b-cholest-24-enoyl-CoA hydratase / enoyl-CoA hydratase 2: HSD17B4.
8. 3alpha,7alpha-Dihydroxy-5beta-24-oxocholestanoyl-CoA => Chenodeoxycholoyl-CoA. Propanoyl-CoA + Chenodeoxycholoyl-CoA <=> CoA + 3alpha,7alpha-Dihydroxy-5beta-24-oxocholestanoyl-CoA (R04811, EC 2.3.1.176). Catalysed by sterol carrier protein 2: SCP2.

Bile acid biosynthesis, cholesterol => cholate/chenodeoxycholate (module M00104, partly present)
1. Cholesterol => 7alpha-Hydroxycholesterol. Cholesterol + Oxygen + [Reduced NADPH---hemoprotein reductase] <=> 7alpha-Hydroxycholesterol + [Oxidized NADPH---hemoprotein reductase] + H2O (R01463, EC 1.14.14.23). Catalysed by cholesterol 7alpha-monooxygenase: 104127660.
2. 7alpha-Hydroxycholesterol => 7alpha-Hydroxycholest-4-en-3-one. 7alpha-Hydroxycholesterol + NAD+ <=> 7alpha-Hydroxycholest-4-en-3-one + NADH + H+ (R04263, EC 1.1.1.181). Catalysed by cholest-5-ene-3beta,7alpha-diol 3beta-dehydrogenase: 104131788.
3. 7alpha-Hydroxycholest-4-en-3-one => 4-Cholesten-7alpha,12alpha-diol-3-one. 7alpha-Hydroxycholest-4-en-3-one + [Reduced NADPH---hemoprotein reductase] + Oxygen <=> 4-Cholesten-7alpha,12alpha-diol-3-one + [Oxidized NADPH---hemoprotein reductase] + H2O (R04826, EC 1.14.14.139). Catalysed by sterol 12-alpha-hydroxylase: 104124585.
4. 4-Cholesten-7alpha,12alpha-diol-3-one => 7alpha,12alpha-Dihydroxy-5beta-cholestan-3-one. 7alpha,12alpha-Dihydroxy-5beta-cholestan-3-one + NADP+ <=> 4-Cholesten-7alpha,12alpha-diol-3-one + NADPH + H+ (R04823, EC 1.3.1.3). Catalysed by 3-oxo-5-beta-steroid 4-dehydrogenase: AKR1D1 (104135569).
5. 7alpha,12alpha-Dihydroxy-5beta-cholestan-3-one => 3alpha,7alpha,12alpha-Trihydroxy-5beta-cholestane. Reaction R04824 or R04825.
6. 3alpha,7alpha,12alpha-Trihydroxy-5beta-cholestane => 3alpha,7alpha,12alpha,26-Tetrahydroxy-5beta-cholestane. 3alpha,7alpha,12alpha-Trihydroxy-5beta-cholestane + Oxygen + 2 H+ + 2 Reduced adrenal ferredoxin <=> 3alpha,7alpha,12alpha,26-Tetrahydroxy-5beta-cholestane + H2O + 2 Oxidized adrenal ferredoxin (R04807, EC 1.14.15.15). Catalysed by cholestanetriol 26-monooxygenase: 104132432.
7. 3alpha,7alpha,12alpha,26-Tetrahydroxy-5beta-cholestane <=> 3alpha,7alpha,12alpha-Trihydroxy-5beta-cholestan-26-al (R08759, EC 1.14.15.15). Catalysed by cholestanetriol 26-monooxygenase: 104132432.
8. 3alpha,7alpha,12alpha-Trihydroxy-5beta-cholestan-26-al => 3alpha,7alpha,12alpha-Trihydroxy-5beta-cholestanoate. 3alpha,7alpha,12alpha-Trihydroxy-5beta-cholestan-26-al + Oxygen + 2 H+ + 2 Reduced adrenal ferredoxin <=> 3alpha,7alpha,12alpha-Trihydroxy-5beta-cholestanoate + H2O + 2 Oxidized adrenal ferredoxin (R08761, EC 1.14.15.15). Catalysed by cholestanetriol 26-monooxygenase: 104132432.
9. 3alpha,7alpha,12alpha-Trihydroxy-5beta-cholestanoate => (25R)-3alpha,7alpha,12alpha-Trihydroxy-5beta-cholestan-26-oyl-CoA. Reaction R08733.
10. (25R)-3alpha,7alpha,12alpha-Trihydroxy-5beta-cholestan-26-oyl-CoA <=> (25S)-3alpha,7alpha,12alpha-Trihydroxy-5beta-cholestan-26-oyl-CoA (R08734, EC 5.1.99.4). Catalysed by alpha-methylacyl-CoA racemase: AMACR (104133917).
11. (25S)-3alpha,7alpha,12alpha-Trihydroxy-5beta-cholestan-26-oyl-CoA => (24E)-3alpha,7alpha,12alpha-Trihydroxy-5beta-cholest-24-enoyl-CoA. Reaction R08735 (ACOX2), as in step 1 of module M00862.
12. (24E)-3alpha,7alpha,12alpha-Trihydroxy-5beta-cholest-24-enoyl-CoA => (24R,25R)-3alpha,7alpha,12alpha,24-Tetrahydroxy-5beta-cholestanoyl-CoA. Reaction R04813 (HSD17B4), as in step 2 of module M00862.
13. (24R,25R)-3alpha,7alpha,12alpha,24-Tetrahydroxy-5beta-cholestanoyl-CoA => 3alpha,7alpha,12alpha-Trihydroxy-5beta-24-oxocholestanoyl-CoA. Reaction R04812 (HSD17B4), as in step 3 of module M00862.
14. 3alpha,7alpha,12alpha-Trihydroxy-5beta-24-oxocholestanoyl-CoA => Choloyl-CoA. Reaction R03719 (SCP2), as in step 4 of module M00862.
15. Choloyl-CoA => Cholic acid. Choloyl-CoA + H2O <=> Cholic acid + CoA (R07296, EC 3.1.2.27). Catalysed by bile acid-CoA:amino acid N-acyltransferase: BAAT (104134405); acyl-CoA thioesterase 8: ACOT8 (104127963).
16. From the product of step 2: 7alpha-Hydroxycholest-4-en-3-one => 7alpha-Hydroxy-5beta-cholestan-3-one. 7alpha-Hydroxy-5beta-cholestan-3-one + NADP+ <=> 7alpha-Hydroxycholest-4-en-3-one + NADPH + H+ (R04817, EC 1.3.1.3). Catalysed by 3-oxo-5-beta-steroid 4-dehydrogenase: AKR1D1.
17. 7alpha-Hydroxy-5beta-cholestan-3-one => 3alpha,7alpha-Dihydroxy-5beta-cholestane. Reaction R04818 or R04819.
18. 3alpha,7alpha-Dihydroxy-5beta-cholestane => 3alpha,7alpha,26-Trihydroxy-5beta-cholestane. 3alpha,7alpha-Dihydroxy-5beta-cholestane + Oxygen + 2 H+ + 2 Reduced adrenal ferredoxin <=> 3alpha,7alpha,26-Trihydroxy-5beta-cholestane + H2O + 2 Oxidized adrenal ferredoxin (R04806, EC 1.14.15.15). Catalysed by cholestanetriol 26-monooxygenase: 104132432.
19. 3alpha,7alpha,26-Trihydroxy-5beta-cholestane <=> 3alpha,7alpha-Dihydroxy-5beta-cholestan-26-al (R08758, EC 1.14.15.15). Catalysed by cholestanetriol 26-monooxygenase: 104132432.
20. 3alpha,7alpha-Dihydroxy-5beta-cholestan-26-al => 3alpha,7alpha-Dihydroxy-5beta-cholestanate. 3alpha,7alpha-Dihydroxy-5beta-cholestan-26-al + Oxygen + 2 H+ + 2 Reduced adrenal ferredoxin <=> 3alpha,7alpha-Dihydroxy-5beta-cholestanate + H2O + 2 Oxidized adrenal ferredoxin (R08760, EC 1.14.15.15). Catalysed by cholestanetriol 26-monooxygenase: 104132432.
21. 3alpha,7alpha-Dihydroxy-5beta-cholestanate => (25R)-3alpha,7alpha-Dihydroxy-5beta-cholestanoyl-CoA. Reaction R08738.
22. (25R)-3alpha,7alpha-Dihydroxy-5beta-cholestanoyl-CoA <=> (25S)-3alpha,7alpha-Dihydroxy-5beta-cholestanoyl-CoA (R08739, EC 5.1.99.4). Catalysed by alpha-methylacyl-CoA racemase: AMACR.
23. (25S)-3alpha,7alpha-Dihydroxy-5beta-cholestanoyl-CoA => (24E)-3alpha,7alpha-Dihydroxy-5beta-cholest-24-enoyl-CoA. Reaction R08740 (ACOX2), as in step 5 of module M00862.
24. (24E)-3alpha,7alpha-Dihydroxy-5beta-cholest-24-enoyl-CoA => (24R,25R)-3alpha,7alpha,24-Trihydroxy-5beta-cholestanoyl-CoA. Reaction R04809 (HSD17B4), as in step 6 of module M00862.
25. (24R,25R)-3alpha,7alpha,24-Trihydroxy-5beta-cholestanoyl-CoA => 3alpha,7alpha-Dihydroxy-5beta-24-oxocholestanoyl-CoA. Reaction R04810 (HSD17B4), as in step 7 of module M00862.
26. 3alpha,7alpha-Dihydroxy-5beta-24-oxocholestanoyl-CoA => Chenodeoxycholoyl-CoA. Reaction R04811 (SCP2), as in step 8 of module M00862.
27. Chenodeoxycholoyl-CoA => Chenodeoxycholate. Chenodeoxycholate + CoA <=> Chenodeoxycholoyl-CoA + H2O (R03974, EC 3.1.2.27). Catalysed by bile acid-CoA:amino acid N-acyltransferase: BAAT; acyl-CoA thioesterase 8: ACOT8.

Conjugated bile acid biosynthesis, cholate => taurocholate/glycocholate (module M00106, partly present)
1. Cholic acid => Choloyl-CoA. Reaction R02794.
2. Choloyl-CoA => Taurocholate. Choloyl-CoA + Taurine <=> CoA + Taurocholate (R03720, EC 2.3.1.65). Catalysed by bile acid-CoA:amino acid N-acyltransferase: BAAT.
3. From the product of step 1: Choloyl-CoA => Glycocholate. Choloyl-CoA + Glycine <=> CoA + Glycocholate (R03718, EC 2.3.1.65). Catalysed by bile acid-CoA:amino acid N-acyltransferase: BAAT.

Further reactions
Cholesterol => Cerebrosterol. Cholesterol + [Reduced NADPH---hemoprotein reductase] + Oxygen <=> Cerebrosterol + [Oxidized NADPH---hemoprotein reductase] + H2O (R07207, EC 1.14.14.25). Catalysed by cholesterol 24-hydroxylase: 104124527.
Cerebrosterol => (24S)-Cholest-5-ene-3beta,7alpha,24-triol. Cerebrosterol + [Reduced NADPH---hemoprotein reductase] + Oxygen <=> (24S)-Cholest-5-ene-3beta,7alpha,24-triol + [Oxidized NADPH---hemoprotein reductase] + H2O (R07208, EC 1.14.14.26). Catalysed by 24-hydroxycholesterol 7alpha-hydroxylase: 104126998.
(24S)-Cholest-5-ene-3beta,7alpha,24-triol => 7alpha,24-Dihydroxy-4-cholesten-3-one. (24S)-Cholest-5-ene-3beta,7alpha,24-triol + NAD+ <=> 7alpha,24-Dihydroxy-4-cholesten-3-one + NADH + H+ (R08721, EC 1.1.1.181). Catalysed by cholest-5-ene-3beta,7alpha-diol 3beta-dehydrogenase: 104131788.
Cholesterol => 25-Hydroxycholesterol. Cholesterol + Reduced acceptor + Oxygen <=> 25-Hydroxycholesterol + Acceptor + H2O (R07218, EC 1.14.99.38). Catalysed by cholesterol 25-hydroxylase: CH25H (104129156).
25-Hydroxycholesterol => Cholest-5-ene-3beta,7alpha,25-triol. 25-Hydroxycholesterol + [Reduced NADPH---hemoprotein reductase] + Oxygen <=> Cholest-5-ene-3beta,7alpha,25-triol + [Oxidized NADPH---hemoprotein reductase] + H2O (R07209, EC 1.14.14.29). Catalysed by 25/26-hydroxycholesterol 7alpha-hydroxylase: 104122045.
Cholest-5-ene-3beta,7alpha,25-triol => 7alpha,25-Dihydroxy-4-cholesten-3-one. Cholest-5-ene-3beta,7alpha,25-triol + NAD+ <=> 7alpha,25-Dihydroxy-4-cholesten-3-one + NADH + H+ (R08723, EC 1.1.1.181). Catalysed by cholest-5-ene-3beta,7alpha-diol 3beta-dehydrogenase: 104131788.
Cholesterol => Cholest-5-ene-3beta,26-diol. Cholesterol + Oxygen + 2 H+ + 2 Reduced adrenal ferredoxin <=> Cholest-5-ene-3beta,26-diol + H2O + 2 Oxidized adrenal ferredoxin (R08505, EC 1.14.15.15). Catalysed by cholestanetriol 26-monooxygenase: 104132432.
Cholest-5-ene-3beta,26-diol => 7alpha,27-Dihydroxycholesterol. Cholest-5-ene-3beta,26-diol + [Reduced NADPH---hemoprotein reductase] + Oxygen <=> 7alpha,27-Dihydroxycholesterol + [Oxidized NADPH---hemoprotein reductase] + H2O (R07372, EC 1.14.14.23, 1.14.14.29). Catalysed by cholesterol 7alpha-monooxygenase: 104127660; 25/26-hydroxycholesterol 7alpha-hydroxylase: 104122045.
7alpha,27-Dihydroxycholesterol => 7alpha,26-Dihydroxy-4-cholesten-3-one. 7alpha,27-Dihydroxycholesterol + NAD+ <=> 7alpha,26-Dihydroxy-4-cholesten-3-one + NADH + H+ (R08724, EC 1.1.1.181). Catalysed by cholest-5-ene-3beta,7alpha-diol 3beta-dehydrogenase: 104131788.
3beta-Hydroxy-5-cholestenoate => 3beta,7alpha-Dihydroxy-5-cholestenoate. 3beta-Hydroxy-5-cholestenoate + Oxygen + NADPH + H+ <=> 3beta,7alpha-Dihydroxy-5-cholestenoate + NADP+ + H2O (R08727, EC 1.14.14.29). Catalysed by 25/26-hydroxycholesterol 7alpha-hydroxylase: 104122045.
3beta,7alpha-Dihydroxy-5-cholestenoate => 7alpha-Hydroxy-3-oxo-4-cholestenoate. 3beta,7alpha-Dihydroxy-5-cholestenoate + NAD+ <=> 7alpha-Hydroxy-3-oxo-4-cholestenoate + NADH + H+ (R08728, EC 1.1.1.181). Catalysed by cholest-5-ene-3beta,7alpha-diol 3beta-dehydrogenase: 104131788.
3alpha,7alpha-Dihydroxy-5beta-cholestane => 3alpha,7alpha,12alpha-Trihydroxy-5beta-cholestane. 3alpha,7alpha-Dihydroxy-5beta-cholestane + [Reduced NADPH---hemoprotein reductase] + Oxygen <=> 3alpha,7alpha,12alpha-Trihydroxy-5beta-cholestane + [Oxidized NADPH---hemoprotein reductase] + H2O (R07204, EC 1.14.14.139). Catalysed by sterol 12-alpha-hydroxylase: 104124585.
Glycine + Chenodeoxycholoyl-CoA => Glycochenodeoxycholate. Chenodeoxycholoyl-CoA + Glycine <=> Glycochenodeoxycholate + CoA (R08744, EC 2.3.1.65). Catalysed by bile acid-CoA:amino acid N-acyltransferase: BAAT.
Taurine + Chenodeoxycholoyl-CoA => Taurochenodeoxycholate. Chenodeoxycholoyl-CoA + Taurine <=> Taurochenodeoxycholate + CoA (R08745, EC 2.3.1.65). Catalysed by bile acid-CoA:amino acid N-acyltransferase: BAAT.

Modules complete in this genome
beta-Oxidation, peroxisome, tri/dihydroxycholestanoyl-CoA => choloyl/chenodeoxycholoyl-CoA (M00862)
